Metabolic network bigg_iJO1366 of Escherichia coli (strain K12): one group of reactions.

- Taurine dioxygenase (TAUDO): 2-oxoglutarate + taurine + O2 => CO2 + H(+) + aminoacetaldehyde + succinate + sulfite [cytoplasm]. Genes: tauD
- Cinnamate dioxygenase (CINNDO): NADH + cinnamate + H(+) + O2 => NAD(+) + Cis-3-(3-carboxyethenyl)-3,5-cyclohexadiene-1,2-diol [cytoplasm]. Genes: hcaC and hcaD and hcaE and hcaF
- 3-hydroxycinnamate hydroxylase (3HCINNMH): (2E)-3-(3-hydroxyphenyl)prop-2-enoate + NADH + 2 H(+) + O2 => NAD(+) + caffeic acid + H2O [cytoplasm]. Genes: mhpA
- Ring 1,2-phenylacetyl-CoA epoxidase (NADPH) (PACCOAE): phenylacetyl-CoA + NADPH + H(+) + O2 => NADP(+) + 2-(1,2-epoxy-1,2-dihydrophenyl)acetyl-CoA + H2O [cytoplasm]. Genes: paaA and paaB and paaC and paaD and paaE
- Nitric oxide dioxygenase (NODOx): 2 nitric oxide + NADH + 2 O2 => NAD(+) + H(+) + 2 nitrate [cytoplasm]. Genes: hmp
- Nitric oxide dioxygenase (NODOy): 2 nitric oxide + NADPH + 2 O2 => NADP(+) + H(+) + 2 nitrate [cytoplasm]. Genes: hmp
- Phenylpropanoate Dioxygenase (PPPNDO): NADH + 3-phenylpropanoate + H(+) + O2 => NAD(+) + Cis-3-(3-carboxyethyl)-3,5-cyclohexadiene-1,2-diol [cytoplasm]. Genes: hcaC and hcaD and hcaE and hcaF
- FMNH2-dependent monooxygenase (butanesulfonate) (FDMO4): FMNH2 + H(+) + butane-1-sulfonate + O2 => butanal + FMN + sulfite + H2O [cytoplasm]. Genes: ssuD
- FMNH2-dependent monooxygenase (FDMO): FMNH2 + 2-hydroxyethane-1-sulfonate + H(+) + O2 => FMN + sulfite + glycolaldehyde + H2O [cytoplasm]. Genes: ssuD
- FMNH2-dependent monooxygenase (methanesulfonate) (FDMO2): FMNH2 + methanesulfonate + H(+) + O2 => FMN + formaldehyde + sulfite + H2O [cytoplasm]. Genes: ssuD
- 3-(3-hydroxy-phenyl)propionate hydroxylase (3HPPPNH): NADH + 3-(3-hydroxyphenyl)propanoate + H(+) + O2 => NAD(+) + 3-(2,3-dihydroxyphenyl)propanoate + H2O [cytoplasm]. Genes: mhpA

Group: Oxidoreductases: acting on paired donors, with incorporation or reduction of molecular oxygen. The oxygen incorporated need not be derived from O2 (EC 1.14)
